Organism: Rattus norvegicus (translated from human by orthology)

Regulation collected from pathway and interaction resources:
Egfr acts on [this gene product] [PhosphoSite, REACH, RLIMS-P, Sparser; PMID 29677490, 32195176, 29038421, 30234009, 30376896]
A0A0G2K3V4 inhibits [this gene product] [SIGNOR; PMID 26399441]
Akt1 (RAC-alpha serine/threonine-protein kinase) activates [this gene product] [SIGNOR, Wang; PMID 29038421]
Oga activates [this gene product] [SIGNOR; PMID 26399441]
A0A0G2JSI8 regulates transcription of [this gene product] [HTRIdb; PMID 20610535]
A0A8I5ZW83 induces transcription of [this gene product] [ExTRI, NTNU.Curated, ReMap, TRRUST, DoRothEA confidence A; PMID 21586797]
Zbtb7a represses transcription of [this gene product] [JASPAR, TRRUST, DoRothEA confidence A; PMID 25184678]
Transcription factors without a cited paper, each regulates transcription of [this gene product]: A6HC66 [HOCOMOCO, KEGG, PAZAR, DoRothEA confidence A]
Binding partners, no direction known: [this gene product] [DIP, HINT, IntAct; PMID 25985179, 26205495, 37622331]; Wipi2 [SPIKE; PMID 20562859]

Target: Pfkp
Identifier: A0A8I6B663